A KEGG organism pathway
Organism: Auritidibacter ignavus (Prokaryotes > Bacteria > Actinomycetota > Auritidibacter)
Genes are placed on KEGG's reference pathway by orthology. The organism may not use every step.
Only part of this genome's gene assignments is listed here.

Reaction sequence 1
Step 1: UDP => dUDP. dUDP + Thioredoxin disulfide + H2O <=> Thioredoxin + UDP (R02018, EC 1.17.4.1). Catalysed by ribonucleoside-diphosphate reductase alpha chain: nrdE (QDX25_02265), nrdE (QDX25_09390); ribonucleoside-diphosphate reductase beta chain: nrdF (QDX25_02270), nrdF (QDX25_09395).
Step 2: dUDP <=> dUTP. ATP + dUDP <=> ADP + dUTP (R02331, EC 2.7.4.6). Catalysed by nucleoside-diphosphate kinase: ndk (QDX25_01850).
Step 3: dUTP => dUMP. dUTP + H2O <=> dUMP + Diphosphate (R02100, EC 3.6.1.23). Catalysed by dUTP diphosphatase: dut (QDX25_03880).
Step 4: dUMP => dTMP. dUMP + 5,10-Methylenetetrahydrofolate <=> Dihydrofolate + dTMP (R02101, EC 2.1.1.45). Catalysed by thymidylate synthase: QDX25_12145.
Step 5: dTMP => dTDP. ATP + dTMP <=> ADP + dTDP (R02094, EC 2.7.4.9). Catalysed by dTMP kinase: tmk (QDX25_07045).
Step 6: dTDP <=> dTTP. ATP + dTDP <=> ADP + dTTP (R02093, EC 2.7.4.6). Catalysed by nucleoside-diphosphate kinase: ndk.

Reaction sequence 2
Step 1: ADP => dADP. dADP + Thioredoxin disulfide + H2O <=> Thioredoxin + ADP (R02017, EC 1.17.4.1). Catalysed by ribonucleoside-diphosphate reductase alpha chain: nrdE; ribonucleoside-diphosphate reductase beta chain: nrdF.
Step 2: dADP => dATP. ATP + dADP <=> ADP + dATP (R01137, EC 2.7.4.6). Catalysed by nucleoside-diphosphate kinase: ndk.
Step 3: New starting compound: GDP => dGDP. dGDP + Thioredoxin disulfide + H2O <=> GDP + Thioredoxin (R02019, EC 1.17.4.1). Catalysed by ribonucleoside-diphosphate reductase alpha chain: nrdE; ribonucleoside-diphosphate reductase beta chain: nrdF.
Step 4: dGDP => dGTP. ATP + dGDP <=> ADP + dGTP (R01857, EC 2.7.4.6). Catalysed by nucleoside-diphosphate kinase: ndk.
Step 5: New starting compound: CDP => dCDP. dCDP + Thioredoxin disulfide + H2O <=> Thioredoxin + CDP (R02024, EC 1.17.4.1). Catalysed by ribonucleoside-diphosphate reductase alpha chain: nrdE; ribonucleoside-diphosphate reductase beta chain: nrdF.
Step 6: dCDP <=> dCTP. ATP + dCDP <=> ADP + dCTP (R02326, EC 2.7.4.6). Catalysed by nucleoside-diphosphate kinase: ndk.
Step 7: New starting compound: UDP => dUDP. Reaction R02018 (nrdE, nrdF), as in step 1 of reaction sequence 1.
Step 8: dUDP <=> dUTP. Reaction R02331 (ndk), as in step 2 of reaction sequence 1.

Reaction sequence 3
Step 1: L-Glutamine => Carbamoyl phosphate. 2 ATP + L-Glutamine + HCO3- + H2O <=> 2 ADP + Orthophosphate + L-Glutamate + Carbamoyl phosphate (R00575, EC 6.3.5.5). Catalysed by carbamoyl-phosphate synthase large subunit: carB (QDX25_03590); carbamoyl-phosphate synthase small subunit: carA (QDX25_03595).
Step 2: Carbamoyl phosphate => N-Carbamoyl-L-aspartate. Carbamoyl phosphate + L-Aspartate <=> Orthophosphate + N-Carbamoyl-L-aspartate (R01397, EC 2.1.3.2). Catalysed by aspartate carbamoyltransferase catalytic subunit: QDX25_03610.
Step 3: N-Carbamoyl-L-aspartate <=> (S)-Dihydroorotate. (S)-Dihydroorotate + H2O <=> N-Carbamoyl-L-aspartate (R01993, EC 3.5.2.3). Catalysed by dihydroorotase: QDX25_03605.
Step 4: (S)-Dihydroorotate <=> Orotate. (S)-Dihydroorotate + Quinone <=> Orotate + Hydroquinone (R01868, EC 1.3.5.2). Catalysed by dihydroorotate dehydrogenase: QDX25_03155.
Step 5: Orotate + 5-Phospho-alpha-D-ribose 1-diphosphate <=> Orotidine 5'-phosphate. Orotidine 5'-phosphate + Diphosphate <=> Orotate + 5-Phospho-alpha-D-ribose 1-diphosphate (R01870, EC 2.4.2.10). Catalysed by orotate phosphoribosyltransferase: pyrE (QDX25_08125).
Step 6: Orotidine 5'-phosphate => UMP. Orotidine 5'-phosphate <=> UMP + CO2 (R00965, EC 4.1.1.23). Catalysed by orotidine-5'-phosphate decarboxylase: pyrF (QDX25_03585).

Reaction sequence 4 (genes listed for only part of it)
Step 1: UMP <=> UDP. ATP + UMP <=> ADP + UDP (R00158, EC 2.7.4.22). Catalysed by uridylate kinase: pyrH (QDX25_04875).
Step 2: UDP <=> UTP. ATP + UDP <=> ADP + UTP (R00156, EC 2.7.4.6). Catalysed by nucleoside-diphosphate kinase: ndk.
Step 3: UTP => CTP. Reaction R00571 or R00573.
Step 4: CTP <=> CDP. ATP + CDP <=> ADP + CTP (R00570, EC 2.7.4.6). Catalysed by nucleoside-diphosphate kinase: ndk.

Further reactions
- 3-Ureidopropionate => beta-Alanine. 3-Ureidopropionate + H2O <=> beta-Alanine + CO2 + Ammonia (R00905, EC 3.5.1.6). Catalysed by beta-ureidopropionase / N-carbamoyl-L-amino-acid hydrolase: QDX25_08615.
- (R)-3-Ureidoisobutyrate => (R)-3-Amino-2-methylpropanoate. (R)-3-Ureidoisobutyrate + H2O <=> (R)-3-Amino-2-methylpropanoate + CO2 + Ammonia (R04666, EC 3.5.1.6). Catalysed by beta-ureidopropionase / N-carbamoyl-L-amino-acid hydrolase: QDX25_08615.
- Uracil => UMP. UMP + Diphosphate <=> Uracil + 5-Phospho-alpha-D-ribose 1-diphosphate (R00966, EC 2.4.2.9). Catalysed by uracil phosphoribosyltransferase: upp (QDX25_07165); pyrimidine operon attenuation protein / uracil phosphoribosyltransferase: pyrR (QDX25_03615).
- UMP => Uridine. UMP + H2O <=> Uridine + Orthophosphate (R00963, EC 3.1.3.5). Catalysed by 5'-nucleotidase: QDX25_05440.
- dUMP => dUDP. ATP + dUMP <=> ADP + dUDP (R02098, EC 2.7.4.9). Catalysed by dTMP kinase: tmk.
- dUMP => Deoxyuridine. dUMP + H2O <=> Deoxyuridine + Orthophosphate (R02102, EC 3.1.3.5). Catalysed by 5'-nucleotidase: QDX25_05440.
- Deoxyuridine => dUMP. ATP + Deoxyuridine <=> ADP + dUMP (R02099, EC 2.7.1.21). Catalysed by thymidine kinase: QDX25_07980.
- Deoxyuridine <=> Uracil. Deoxyuridine + Orthophosphate <=> Uracil + 2-Deoxy-D-ribose 1-phosphate (R02484, EC 2.4.2.4). Catalysed by thymidine phosphorylase: QDX25_06305.
- dTMP => Thymidine. dTMP + H2O <=> Thymidine + Orthophosphate (R01569, EC 3.1.3.5). Catalysed by 5'-nucleotidase: QDX25_05440.
- Thymidine => dTMP. ATP + Thymidine <=> ADP + dTMP (R01567, EC 2.7.1.21). Catalysed by thymidine kinase: QDX25_07980.
- Thymidine <=> Thymine + 2-Deoxy-D-ribose 1-phosphate. Thymidine + Orthophosphate <=> Thymine + 2-Deoxy-D-ribose 1-phosphate (R01570, EC 2.4.2.4). Catalysed by thymidine phosphorylase: QDX25_06305.
- CMP => Cytidine. CMP + H2O <=> Cytidine + Orthophosphate (R00511, EC 3.1.3.5). Catalysed by 5'-nucleotidase: QDX25_05440.
- CMP <=> CDP. ATP + CMP <=> ADP + CDP (R00512, EC 2.7.4.25). Catalysed by CMP/dCMP kinase: cmk (QDX25_04270).
- dCMP => Deoxycytidine. dCMP + H2O <=> Deoxycytidine + Orthophosphate (R01664, EC 3.1.3.5). Catalysed by 5'-nucleotidase: QDX25_05440.
- dCMP <=> dCDP. ATP + dCMP <=> ADP + dCDP (R01665, EC 2.7.4.25). Catalysed by CMP/dCMP kinase: cmk.
- 2'-Deoxy-5-hydroxymethylcytidine-5'-diphosphate => 2'-Deoxy-5-hydroxymethylcytidine-5'-triphosphate. 2'-Deoxy-5-hydroxymethylcytidine-5'-diphosphate + ATP <=> 2'-Deoxy-5-hydroxymethylcytidine-5'-triphosphate + ADP (R00139, EC 2.7.4.6). Catalysed by nucleoside-diphosphate kinase: ndk.
- Deoxycytidine => Deoxyuridine. Deoxycytidine + H2O <=> Deoxyuridine + Ammonia (R02485, EC 3.5.4.5). Catalysed by cytidine deaminase: QDX25_06310.
- dCTP => dUTP. dCTP + H2O <=> dUTP + Ammonia (R02325, EC 3.5.4.13). Catalysed by dCTP deaminase: dcd (QDX25_11520).
- Cytidine => Uridine. Cytidine + H2O <=> Uridine + Ammonia (R01878, EC 3.5.4.5). Catalysed by cytidine deaminase: QDX25_06310.

The pathway described above: Pyrimidine metabolism - Auritidibacter ignavus
KEGG pathway aig00240
Class: Metabolism > Nucleotide metabolism

Modules complete in this genome
- Deoxyribonucleotide biosynthesis, ADP/GDP/CDP/UDP => dATP/dGTP/dCTP/dUTP (M00053)
- Pyrimidine deoxyribonucleotide biosynthesis, UDP => dTTP (M00938)
